Gut microbiome atlas model msp_0653: Glutathione metabolism
Organism: Muribaculaceae bacterium sp2 (metagenomic species pangenome msp_0653)
5 reactions.
The model file names no subsystems; reactions are grouped by the subsystem or pathway that their identifiers have in BiGG, VMH, KEGG or MetaCyc, so a group may be only a fragment of its pathway.

- H2O2 + 2 GSH => 2 H2O + Oxidized glutathione in the cytosol. Glutathione:hydrogen-peroxide oxidoreductase (EC 1.11.1.9), no gene assigned.
- H2O + GSH <=> L-Glutamate + Cys-Gly in the cytosol. glutathione hydralase (periplasmic) (EC 2.3.2.2, 3.4.11.4), no gene assigned.
- H2O + Cys-Gly <=> Glycine + L-Cysteine in the cytosol. membrane alanyl aminopeptidase (EC 3.4.11.2, 3.4.11.1, 3.4.11.23, 3.4.13.3), no gene assigned.
- H2O + 2'-Deoxyribonucleoside diphosphate + Tryparedoxin disulfide => 2 H+ + Ribonucleoside diphosphate + Tryparedoxin in the cytosol. 2'-deoxyribonucleoside-diphosphate:tryparedoxin-disulfide (EC 1.17.4.1), no gene assigned.
- TSH + Ribonucleoside diphosphate => H2O + TSST + 2'-Deoxyribonucleoside diphosphate in the cytosol. 2'-deoxyribonucleoside-diphosphate:trypanothione-disulfide (EC 1.17.4.1), no gene assigned.